MapMan bin: Chromatin organisation > nucleosome remodeling > ALC1 chromatin remodeling complex > ATPase component ALC1
Species: Salvia bowleyana
Database: MapMan bin assignment (PLAZA 5.0)
Identifier: 12.4.5.1
Parent bin: Chromatin organisation > nucleosome remodeling > ALC1 chromatin remodeling complex

Genes assigned to this bin (1):
- SalBow5G1524
